Organism: Gallaecimonas pentaromativorans. Proteins placed by automatic annotation (unreviewed entries).

Sub-pathway: L-valine from pyruvate
Step 1 of 4: acetolactate synthase (EC 2.2.1.6). Genes: EDC28_104371 (A0A3N1P8N5)
  2 pyruvate + H(+) = (2S)-2-acetolactate + CO2 [RHEA:25249]
Step 2 of 4: ketol-acid reductoisomerase (NADP(+)) (EC 1.1.1.86); ketol-acid reductoisomerase [NAD(P)(+)] (EC 1.1.1.383). Genes: EDC28_104366 (A0A3N1PL79)
  (2R)-2,3-dihydroxy-3-methylbutanoate + NADP(+) = (2S)-2-acetolactate + NADPH + H(+) [RHEA:22068]
Step 3 of 4: dihydroxy-acid dehydratase (EC 4.2.1.9). Genes: ilvD (EDC28_104368, A0A3N1PI03)
  (2R)-2,3-dihydroxy-3-methylbutanoate = 3-methyl-2-oxobutanoate + H2O [RHEA:24809]
  (2R,3R)-2,3-dihydroxy-3-methylpentanoate = (S)-3-methyl-2-oxopentanoate + H2O [RHEA:27694]
Step 4 of 4: branched-chain-amino-acid transaminase (EC 2.6.1.42). Genes: EDC28_10576 (A0A3N1PFH5)
  L-leucine + 2-oxoglutarate = 4-methyl-2-oxopentanoate + L-glutamate [RHEA:18321]
  L-isoleucine + 2-oxoglutarate = (S)-3-methyl-2-oxopentanoate + L-glutamate [RHEA:24801]
  L-valine + 2-oxoglutarate = 3-methyl-2-oxobutanoate + L-glutamate [RHEA:24813]
Step 4 of 4: branched-chain-amino-acid transaminase (EC 2.6.1.42). Genes: ilvE (EDC28_104369, A0A3N1PLD5)
  L-isoleucine + 2-oxoglutarate = (S)-3-methyl-2-oxopentanoate + L-glutamate [RHEA:24801]
  L-leucine + 2-oxoglutarate = 4-methyl-2-oxopentanoate + L-glutamate [RHEA:18321]
  L-valine + 2-oxoglutarate = 3-methyl-2-oxobutanoate + L-glutamate [RHEA:24813]

Pathway: L-valine biosynthesis (amino-acid biosynthesis) in Gallaecimonas pentaromativorans.
